Organism: Cyanidioschyzon merolae
Source: MapMan bin assignment (Mercator4 X4, Ensembl Plants 39)

Factor (1):
CYME_CMR070C

MapMan bin: Chromatin organisation > chromatin remodeling complexes > ATPase core components > SMARCAL1-like group
Identifier: 12.4.1.6
Parent bin: Chromatin organisation > chromatin remodeling complexes > ATPase core components
Child terms with annotated genes: Chromatin organisation > chromatin remodeling complexes > ATPase core components > SMARCAL1-like group > SMARCAL1 chromatin remodeling factor (1)
